Alginate biosynthesis in Caldichromatium japonicum

Class: Glycan biosynthesis. Proteins placed by automatic annotation (unreviewed entries).

Other members. Genes: GWK36_00940 (A0A6G7VAB4)
